A KEGG organism pathway
Organism: Natrinema halophilum (Prokaryotes > Archaea > Methanobacteriota > Natrinema)
The steps and any description are KEGG's general ones. This genome's genes are matched to them by orthology.

## Reaction sequence 1 (genes listed for only part of it)
1. Chorismate <=> Isochorismate (R01717, EC 5.4.4.2). Catalysed by menaquinone-specific isochorismate synthase: HYG82_01860.
2. Isochorismate => 2-Succinyl-5-enolpyruvyl-6-hydroxy-3-cyclohexene-1-carboxylate. Isochorismate + 2-Oxoglutarate <=> 2-Succinyl-5-enolpyruvyl-6-hydroxy-3-cyclohexene-1-carboxylate + CO2 (R08165, EC 2.2.1.9). Catalysed by 2-succinyl-5-enolpyruvyl-6-hydroxy-3-cyclohexene-1-carboxylate synthase: menD (HYG82_01855).
3. 2-Succinyl-5-enolpyruvyl-6-hydroxy-3-cyclohexene-1-carboxylate => (1R,6R)-6-Hydroxy-2-succinylcyclohexa-2,4-diene-1-carboxylate. Reaction R08166. No gene is listed for this step.
4. (1R,6R)-6-Hydroxy-2-succinylcyclohexa-2,4-diene-1-carboxylate => 2-Succinylbenzoate. Reaction R04031. No gene is listed for this step.
5. 2-Succinylbenzoate => 2-Succinylbenzoyl-CoA. ATP + 2-Succinylbenzoate + CoA <=> AMP + Diphosphate + 2-Succinylbenzoyl-CoA (R04030, EC 6.2.1.26). Catalysed by o-succinylbenzoate---CoA ligase: menE (HYG82_01800).
6. 2-Succinylbenzoyl-CoA <=> 1,4-Dihydroxy-2-naphthoyl-CoA. 2-Succinylbenzoyl-CoA <=> 1,4-Dihydroxy-2-naphthoyl-CoA + H2O (R07263, EC 4.1.3.36). Catalysed by naphthoate synthase: HYG82_01825.
7. 1,4-Dihydroxy-2-naphthoyl-CoA => 1,4-Dihydroxy-2-naphthoate. Reaction R07262. No gene is listed for this step.
8. 1,4-Dihydroxy-2-naphthoate + all-trans-Polyprenyl diphosphate => Demethylmenaquinol. all-trans-Polyprenyl diphosphate + 1,4-Dihydroxy-2-naphthoate <=> Demethylmenaquinol + Diphosphate + CO2 (R10757, EC 2.5.1.74). Catalysed by 1,4-dihydroxy-2-naphthoate polyprenyltransferase: HYG82_01810.
9. Demethylmenaquinol => Menaquinol. Reaction R09736. No gene is listed for this step.

The pathway described above: Ubiquinone and other terpenoid-quinone biosynthesis - Natrinema halophilum
KEGG pathway haly00130
Class: Metabolism > Metabolism of cofactors and vitamins

Ubiquinone (UQ), also called coenzyme Q, and plastoquinone (PQ) are electron carriers in oxidative phosphorylation and photosynthesis, respectively. The quinoid nucleus of ubiquinone is derived from the shikimate pathway; 4-hydroxybenzoate is directly formed from chorismate in bacteria, while it can be formed from either chorismate or tyrosine in yeast. The following biosynthesis of terpenoid moiety involves reactions of prenylation, decarboxylation, and three hydroxylations alternating with three methylations. The order of these reactions are somewhat different between bacteria and yeast. Phylloquinone (vitamin K1), menaquinone (vitamin K2), and tocopherol (vitamin E) are fat-soluble vitamins. Phylloquinone is a compound present in all photosynthetic plants serving as a cofactor for photosystem I-mediated electron transport. Menaquinone is an obligatory component of the electron-transfer pathway in bacteria.
